YWHAQ: predicted functional interactions
Reactome functional interaction network. Organism: Homo sapiens.

- YWHAQ has a predicted functional interaction (classifier score) with ANXA1 (0.93), ATXN1 (0.91), CBL (0.91), CCAR2 (0.88), CDC37 (0.91), CKB (0.91), ENO1 (0.88), GJA1 (0.91), GNAI3 (0.96), GRB2 (0.91), HDAC5 (0.93), HDGF (0.93), HNRNPK (0.95), HNRNPL (0.92), HSPA8 (0.88), IGF1R (0.91), ILF3 (0.93), IQGAP1 (0.93), LDHA (0.89), LMNA (0.92), LRRK2 (0.92), MDM2 (0.91), NELFB (0.89), NPM1 (0.89), PARD3 (0.91), PARD3B (0.93), PDCD4 (0.88), PI4KB (0.91), POTEF (0.93), RACGAP1 (0.91), RAP1GAP (0.91), RFC1 (0.89), RUVBL2 (0.88), SOD1 (0.88), TRIM28 (0.91), USO1 (0.88).